# Pinene, camphor and geraniol degradation - Robertmurraya phoenicis
KEGG pathway rpho00907
Organism: Robertmurraya phoenicis (Prokaryotes > Bacteria > Bacilli > Robertmurraya)
Projected from a reference pathway through KEGG orthologs, so not all of it need apply to this organism.
Only part of this genome's gene assignments is listed here.
Class: Metabolism > Metabolism of terpenoids and polyketides

Reactions
- 7-Methyl-3-oxo-6-octenoyl-CoA => 5-Methylhex-4-enoyl-CoA. 7-Methyl-3-oxo-6-octenoyl-CoA + CoA <=> 5-Methylhex-4-enoyl-CoA + Acetyl-CoA (R08091, EC 2.3.1.16). Catalysed by acetyl-CoA acyltransferase: AA0X71_04845.
- 5-Methyl-3-oxo-4-hexenoyl-CoA => 3-Methylcrotonyl-CoA. 5-Methyl-3-oxo-4-hexenoyl-CoA + CoA <=> 3-Methylcrotonyl-CoA + Acetyl-CoA (R08095, EC 2.3.1.16). Catalysed by acetyl-CoA acyltransferase: AA0X71_04845.
